A KEGG organism pathway
Organism: Mannheimia granulomatis (Prokaryotes > Bacteria > other Gammaproteobacteria > Mannheimia)
Genes are placed on KEGG's reference pathway by orthology. The organism may not use every step.
Only part of this genome's gene assignments is listed here.

Reactions
L-Aspartate <=> D-Aspartate (R00491, EC 5.1.1.13). Catalysed by aspartate racemase: A4G16_10285.
D-Glutamate => UDP-N-acetylmuramoyl-L-alanyl-D-glutamate. ATP + UDP-N-acetylmuramoyl-L-alanine + D-Glutamate <=> ADP + Orthophosphate + UDP-N-acetylmuramoyl-L-alanyl-D-glutamate (R02783, EC 6.3.2.9). Catalysed by UDP-N-acetylmuramoylalanine--D-glutamate ligase: murD (A4G16_07195).

Name of this pathway: D-Amino acid metabolism - Mannheimia granulomatis
KEGG pathway mgra00470
Class: Metabolism > Metabolism of other amino acids
